Organism: secondary endosymbiont of Heteropsylla cubana. Proteins placed by automatic annotation (unreviewed entries).

Sub-pathway: 4-amino-4-deoxy-alpha-L-arabinose undecaprenyl phosphate from UDP-4-deoxy-4-formamido-beta-L-arabinose and undecaprenyl phosphate
Step 1 of 2: undecaprenyl-phosphate 4-deoxy-4-formamido-L-arabinose transferase (EC 2.4.2.53). Genes: arnC (A35E_00192, J3YT07)
  UDP-4-deoxy-4-formamido-beta-L-arabinose + di-trans,octa-cis-undecaprenyl phosphate = 4-deoxy-4-formamido-alpha-L-arabinopyranosyl di-trans,octa-cis-undecaprenyl phosphate + UDP [RHEA:27722]
Step 2 of 2: 4-deoxy-4-formamido-L-arabinose-phosphoundecaprenol deformylase (EC 3.5.1.n3). Genes: arnD (A35E_00190, J3VTX6)
  4-deoxy-4-formamido-alpha-L-arabinopyranosyl di-trans,octa-cis-undecaprenyl phosphate + H2O = 4-amino-4-deoxy-alpha-L-arabinopyranosyl di-trans,octa-cis-undecaprenyl phosphate + formate [RHEA:27734]

Pathway: 4-amino-4-deoxy-alpha-L-arabinose undecaprenyl phosphate biosynthesis (glycolipid biosynthesis) in secondary endosymbiont of Heteropsylla cubana.
